Folate Metabolism in Corynebacterium timonense 5401744
Subsystem of EMBL GEMs Corynebacterium timonense 5401744, a genome-scale metabolic model of Corynebacterium timonense 5401744. It holds 13 reactions and 8 genes.
The model file names no subsystems; reactions are grouped by the subsystem or pathway that their identifiers have in BiGG, VMH, KEGG or MetaCyc, so a group may be only a fragment of its pathway.

reaction | equation | compartment | EC | gene rule | PMID
Folate reductase | NADPH + Folate -> 7,8-Dihydrofolate + NADP+ | cytosol | 1.5.1.3 | WP_019194248.1 | -
Glycolaldehyde dehydrogenase | Glycolaldehyde + H2O + NAD+ -> Glycolate + 2 H+ + NADH | cytosol | 1.2.1.21 | - | -
2-amino-4-hydroxy-6-hydroxymethyldihydropteridine diphosphokinase | ATP + 2 Amino 4 hydroxy 6 hydroxymethyl 7 8 dihydropteridine -> AMP + H+ + 2 Amino 4 hydroxy 6 hydroxymethyl 7 8 dihydropteridine diphosphate | cytosol | - | WP_019195141.1 | -
Dihydropteroate synthase | 4-Aminobenzoate + 2 Amino 4 hydroxy 6 hydroxymethyl 7 8 dihydropteridine diphosphate -> Dihydropteroate + Diphosphate | cytosol | 2.5.1.15 | WP_040421324.1 or WP_051011601.1 | -
5-Formyltetrahydrofolate | 5-Formyltetrahydrofolate + L-Glutamate + H+ -> 5,6,7,8-Tetrahydrofolate + N-Formyl-L-glutamate | cytosol | 2.1.2.5 | - | -
Glycine Cleavage System | Glycine + NAD+ + 5,6,7,8-Tetrahydrofolate -> CO2 + 5,10-Methylenetetrahydrofolate + NADH + Ammonium | cytosol | 2.1.2.10 | WP_019193130.1 | -
Methylenetetrahydrofolate dehydrogenase (NADP) | 5,10-Methylenetetrahydrofolate + NADP+ <-> 5,10-Methenyltetrahydrofolate + NADPH | cytosol | 1.5.1.5 | WP_040421415.1 | -
Methenyltetrahydrofolate cyclohydrolase | H2O + 5,10-Methenyltetrahydrofolate <-> 10-Formyltetrahydrofolate + H+ | cytosol | 3.5.4.9 | WP_019194641.1 or WP_040421415.1 | -
Tetrahydrofolate aminomethyltransferase | H2O + 5,10-Methenyltetrahydrofolate -> 5-Formyltetrahydrofolate + H+ | cytosol | 2.1.2.10 | - | -
Methylenetetrahydrofolate dehydrogenase  NAD | 5,10-Methylenetetrahydrofolate + NAD+ -> 5,10-Methenyltetrahydrofolate + NADH | cytosol | 1.5.1.15 | WP_040421415.1 | -
5,10-methylenetetrahydrofolate reductase (NADH) | 2 H+ + 5,10-Methylenetetrahydrofolate + NADH -> 5-Methyltetrahydrofolate + NAD+ | cytosol | 1.5.1.20 | WP_019193602.1 | -
5,10-methylenetetrahydrofolate reductase (NADH) | H+ + 5,10-Methylenetetrahydrofolate + NADH -> 5-Methyltetrahydrofolate + NAD+ | cytosol | 1.5.1.20 | WP_019193602.1 | -
5 10 methylenetetrahydrofolatereductase  NADPH | 2 H+ + 5,10-Methylenetetrahydrofolate + NADPH -> 5-Methyltetrahydrofolate + NADP+ | cytosol | 1.5.1.20 | WP_019193602.1 | -